Cytoskeleton organisation > microtubular network > microtubule Tubulin heterodimer formation > gamma-Tubulin Ring Complex (gamma-TuRC) > component GCP4
Punica granatum, MapMan bin assignment (PLAZA 5.0)

Identifier: 20.1.2.1.4
Parent bin: Cytoskeleton organisation > microtubular network > microtubule Tubulin heterodimer formation > gamma-Tubulin Ring Complex (gamma-TuRC)

Genes assigned to this bin (2):
- PGR044G1585
- PGR044G2013
